Phenylacetate degradation in Nesterenkonia sedimenti

Class: Aromatic compound metabolism. Proteins placed by automatic annotation (unreviewed entries).

Member: phenylacetate--CoA ligase (EC 6.2.1.30). Genes: HGQ17_05705 (A0A7X8TJ97)
  2-phenylacetate + ATP + CoA = phenylacetyl-CoA + AMP + diphosphate [RHEA:20956]
